Organism: Arabidopsis halleri
Source: PlantRegMap
Method: promoter scan with the factor's binding motif, no further support

Genes with the motif in their promoter (918):
Araha.0018s0004, Araha.0018s0009, Araha.0022s0001, Araha.0024s0001, Araha.0028s0012, Araha.0059s0001, Araha.0086s0001, Araha.0102s0004, Araha.0105s0007, Araha.0111s0004, Araha.0122s0004, Araha.0129s0001, Araha.0138s0028, Araha.0146s0002, Araha.0146s0003, Araha.0152s0010, Araha.0173s0008, Araha.0253s0001, Araha.0278s0002, Araha.0283s0001, Araha.0297s0001, Araha.0303s0012, Araha.0354s0001, Araha.0361s0008, Araha.0368s0004,
Araha.0368s0012, Araha.0368s0015, Araha.0393s0004, Araha.0395s0005, Araha.0396s0003, Araha.0396s0004, Araha.0398s0002, Araha.0407s0005, Araha.0425s0001, Araha.0439s0004, Araha.0482s0005, Araha.0490s0007, Araha.0503s0004, Araha.0513s0002, Araha.0513s0004, Araha.0525s0009, Araha.0529s0010, Araha.0550s0020, Araha.0550s0032, Araha.0550s0053, Araha.0568s0008, Araha.0602s0015, Araha.0620s0013, Araha.0620s0015, Araha.0625s0004,
Araha.0650s0013, Araha.0650s0015, Araha.0656s0002, Araha.0656s0006, Araha.0656s0018, Araha.0656s0019, Araha.0665s0002, Araha.0665s0003, Araha.0764s0001, Araha.0792s0007, Araha.0811s0001, Araha.0838s0009, Araha.0858s0009, Araha.0879s0003, Araha.0879s0004, Araha.0879s0008, Araha.0887s0012, Araha.0890s0003, Araha.0890s0004, Araha.0948s0006, Araha.0971s0009, Araha.0971s0016, Araha.0972s0001, Araha.0993s0003, Araha.10007s0012,
Araha.1006s0003, Araha.10072s0001, Araha.10186s0003, Araha.10191s0008, Araha.10219s0006, Araha.10230s0003, Araha.10230s0012, Araha.10277s0003, Araha.10294s0003, Araha.10451s0001, Araha.10463s0001, Araha.1049s0006, Araha.10564s0002, Araha.10584s0003, Araha.10590s0001, Araha.10593s0001, Araha.10595s0008, Araha.1061s0014, Araha.10656s0010, Araha.10656s0011, Araha.10656s0012, Araha.10772s0011, Araha.10778s0003, Araha.10825s0001, Araha.10835s0003,
Araha.10835s0007, Araha.1084s0032, Araha.10862s0008, Araha.1089s0002, Araha.10949s0001, Araha.10953s0003, Araha.10973s0004, Araha.10973s0012, Araha.10976s0001, Araha.11050s0001, Araha.11097s0001, Araha.11126s0004, Araha.11126s0005, Araha.11126s0018, Araha.11127s0003, Araha.11201s0001, Araha.11237s0003, Araha.11242s0011, Araha.11325s0003, Araha.1132s0001, Araha.11357s0008, Araha.1135s0001, Araha.11372s0004, Araha.11379s0002, Araha.11396s0006,
Araha.11433s0003, Araha.1153s0004, Araha.11551s0021, Araha.1155s0002, Araha.11630s0003, Araha.11660s0008, Araha.11737s0002, Araha.11737s0003, Araha.11737s0004, Araha.11756s0028, Araha.11756s0052, Araha.11756s0159, Araha.11756s0249, Araha.11756s0250, Araha.11756s0264, Araha.11756s0265, Araha.11756s0372, Araha.11756s0426, Araha.11900s0010, Araha.1192s0002, Araha.11952s0007, Araha.1197s0003, Araha.12053s0014, Araha.12092s0001, Araha.1212s0006,
Araha.12133s0006, Araha.12162s0006, Araha.12168s0001, Araha.12210s0017, Araha.12255s0002, Araha.12369s0007, Araha.12381s0005, Araha.1240s0001, Araha.1240s0002, Araha.1240s0003, Araha.12420s0004, Araha.12546s0002, Araha.12575s0001, Araha.12597s0003, Araha.12605s0002, Araha.1261s0001, Araha.1261s0005, Araha.12666s0022, Araha.1272s0012, Araha.12795s0008, Araha.12798s0006, Araha.12798s0017, Araha.12821s0005, Araha.12896s0003, Araha.12913s0003,
Araha.1295s0014, Araha.1295s0022, Araha.12985s0005, Araha.13048s0013, Araha.1306s0002, Araha.13094s0001, Araha.13143s0003, Araha.13178s0005, Araha.13184s0007, Araha.1323s0014, Araha.1323s0015, Araha.1325s0003, Araha.13266s0002, Araha.1329s0007, Araha.13428s0004, Araha.13466s0001, Araha.13513s0003, Araha.1353s0008, Araha.13610s0003, Araha.13647s0001, Araha.13651s0005, Araha.13672s0012, Araha.13692s0012, Araha.13696s0005, Araha.13706s0003,
Araha.13755s0004, Araha.13820s0002, Araha.13825s0007, Araha.13825s0008, Araha.13920s0003, Araha.14034s0007, Araha.14034s0011, Araha.1403s0011, Araha.1403s0012, Araha.1403s0015, Araha.14055s0004, Araha.1407s0015, Araha.14088s0004, Araha.14127s0001, Araha.1412s0007, Araha.14169s0001, Araha.14169s0008, Araha.14171s0001, Araha.14186s0002, Araha.14227s0002, Araha.14231s0003, Araha.14231s0006, Araha.1426s0002, Araha.1433s0012, Araha.14369s0001,
Araha.1448s0010, Araha.14499s0001, Araha.14593s0002, Araha.14597s0001, Araha.14794s0001, Araha.14813s0013, Araha.1483s0008, Araha.14840s0003, Araha.1484s0003, Araha.14926s0003, Araha.14933s0002, Araha.1503s0013, Araha.15123s0002, Araha.15205s0002, Araha.1523s0006, Araha.15276s0002, Araha.15447s0005, Araha.15447s0011, Araha.1545s0014, Araha.15521s0012, Araha.15617s0002, Araha.15627s0022, Araha.15678s0001, Araha.15691s0003, Araha.15691s0004,
Araha.15695s0003, Araha.15705s0008, Araha.1578s0006, Araha.15811s0001, Araha.15828s0003, Araha.15831s0001, Araha.15831s0002, Araha.15938s0001, Araha.15990s0001, Araha.16057s0006, Araha.16110s0010, Araha.16112s0004, Araha.16118s0002, Araha.16118s0004, Araha.16118s0006, Araha.1612s0009, Araha.1612s0023, Araha.1612s0025, Araha.1615s0019, Araha.1623s0012, Araha.16445s0004, Araha.16452s0004, Araha.16597s0005, Araha.16626s0001, Araha.16647s0002,
Araha.16804s0019, Araha.16829s0001, Araha.1696s0002, Araha.17006s0009, Araha.17006s0011, Araha.17080s0007, Araha.17083s0005, Araha.17083s0011, Araha.17220s0001, Araha.17269s0001, Araha.1729s0004, Araha.17306s0004, Araha.17360s0001, Araha.17376s0002, Araha.17406s0006, Araha.1742s0002, Araha.1744s0001, Araha.17534s0002, Araha.17573s0001, Araha.17573s0003, Araha.17616s0013, Araha.17647s0004, Araha.17654s0003, Araha.17727s0002, Araha.17796s0001,
Araha.17797s0001, Araha.17820s0001, Araha.17897s0001, Araha.1790s0002, Araha.1790s0010, Araha.1791s0001, Araha.17932s0001, Araha.17959s0002, Araha.18191s0001, Araha.1819s0002, Araha.18217s0001, Araha.1822s0005, Araha.1822s0006, Araha.1826s0001, Araha.1826s0004, Araha.18293s0003, Araha.18319s0006, Araha.18327s0003, Araha.18327s0004, Araha.1832s0011, Araha.18426s0002, Araha.18459s0022, Araha.18479s0017, Araha.18479s0018, Araha.18528s0002,
Araha.1853s0005, Araha.18545s0008, Araha.18696s0011, Araha.18806s0001, Araha.18842s0009, Araha.1893s0007, Araha.19000s0005, Araha.19012s0001, Araha.19039s0002, Araha.1909s0001, Araha.19157s0009, Araha.19218s0003, Araha.19260s0001, Araha.19287s0004, Araha.1929s0004, Araha.19321s0006, Araha.19413s0007, Araha.19449s0017, Araha.19457s0002, Araha.19476s0002, Araha.1947s0009, Araha.19508s0001, Araha.1964s0010, Araha.19680s0003, Araha.1975s0010,
Araha.1976s0002, Araha.1976s0005, Araha.19845s0003, Araha.19845s0004, Araha.19845s0010, Araha.19845s0015, Araha.1984s0001, Araha.19879s0002, Araha.19890s0001, Araha.19896s0001, Araha.19926s0010, Araha.19929s0001, Araha.19984s0004, Araha.2017s0005, Araha.20257s0003, Araha.20322s0001, Araha.20369s0001, Araha.2048s0002, Araha.20560s0005, Araha.20560s0009, Araha.20565s0003, Araha.20624s0002, Araha.20723s0001, Araha.20726s0001, Araha.20765s0001,
Araha.20765s0004, Araha.20765s0007, Araha.20861s0001, Araha.20917s0002, Araha.2099s0002, Araha.2099s0003, Araha.21010s0001, Araha.21010s0007, Araha.21076s0001, Araha.21076s0003, Araha.21076s0004, Araha.21076s0008, Araha.21099s0005, Araha.21181s0002, Araha.21181s0003, Araha.21183s0001, Araha.2119s0006, Araha.21235s0001, Araha.21275s0003, Araha.21295s0002, Araha.21335s0004, Araha.21372s0006, Araha.21372s0011, Araha.2138s0007, Araha.21506s0005,
Araha.2152s0031, Araha.21556s0001, Araha.2161s0003, Araha.21767s0001, Araha.2176s0002, Araha.2177s0015, Araha.2190s0001, Araha.22000s0002, Araha.22085s0003, Araha.2210s0024, Araha.2211s0001, Araha.2214s0004, Araha.2214s0010, Araha.2214s0011, Araha.22206s0003, Araha.22287s0007, Araha.22287s0011, Araha.22316s0002, Araha.22349s0005, Araha.2234s0005, Araha.22416s0001, Araha.22514s0001, Araha.2258s0002, Araha.2258s0015, Araha.22650s0005,
Araha.22650s0006, Araha.22749s0002, Araha.22749s0003, Araha.22779s0004, Araha.22795s0003, Araha.2280s0006, Araha.22819s0001, Araha.22931s0003, Araha.2296s0007, Araha.2296s0023, Araha.2301s0007, Araha.23046s0001, Araha.2306s0007, Araha.2310s0019, Araha.23164s0005, Araha.23164s0006, Araha.23208s0012, Araha.2321s0001, Araha.2321s0003, Araha.2321s0005, Araha.23328s0004, Araha.23363s0003, Araha.23368s0007, Araha.23390s0001, Araha.23444s0011,
Araha.23444s0013, Araha.23599s0008, Araha.23803s0003, Araha.23810s0011, Araha.2389s0003, Araha.2389s0016, Araha.2389s0026, Araha.24007s0002, Araha.24158s0002, Araha.24158s0003, Araha.2415s0007, Araha.24198s0005, Araha.24198s0006, Araha.24212s0001, Araha.24237s0002, Araha.24710s0001, Araha.24789s0003, Araha.24789s0004, Araha.24789s0008, Araha.24820s0005, Araha.24820s0006, Araha.2490s0001, Araha.2490s0031, Araha.24952s0001, Araha.24955s0006,
Araha.24955s0007, Araha.2499s0002, Araha.2506s0012, Araha.25089s0009, Araha.25244s0001, Araha.25286s0003, Araha.25299s0013, Araha.25338s0004, Araha.2541s0007, Araha.2561s0001, Araha.25656s0001, Araha.25676s0005, Araha.2588s0001, Araha.2594s0009, Araha.2611s0003, Araha.26132s0002, Araha.2616s0002, Araha.26186s0004, Araha.26207s0003, Araha.26225s0001, Araha.26365s0004, Araha.26365s0007, Araha.26377s0001, Araha.2637s0012, Araha.26411s0001,
Araha.26422s0001, Araha.26553s0001, Araha.26563s0004, Araha.26563s0005, Araha.26664s0001, Araha.26667s0001, Araha.27014s0005, Araha.27097s0002, Araha.27154s0002, Araha.2716s0001, Araha.2716s0007, Araha.2717s0004, Araha.2722s0006, Araha.2732s0001, Araha.27367s0001, Araha.27509s0002, Araha.2752s0001, Araha.2754s0005, Araha.2754s0006, Araha.27667s0001, Araha.27696s0001, Araha.27788s0002, Araha.27810s0002, Araha.27810s0003, Araha.2782s0004,
Araha.27935s0001, Araha.28327s0001, Araha.28413s0005, Araha.28487s0004, Araha.2866s0008, Araha.2875s0001, Araha.2888s0003, Araha.28926s0002, Araha.2893s0002, Araha.2901s0007, Araha.29023s0003, Araha.29100s0003, Araha.29199s0001, Araha.2923s0004, Araha.2933s0001, Araha.29413s0002, Araha.29413s0003, Araha.2965s0005, Araha.29758s0001, Araha.3012s0004, Araha.3034s0012, Araha.30530s0001, Araha.3055s0008, Araha.3063s0003, Araha.30656s0004,
Araha.30733s0001, Araha.30736s0001, Araha.30910s0002, Araha.3091s0008, Araha.3093s0007, Araha.3105s0019, Araha.3105s0030, Araha.3105s0031, Araha.3105s0033, Araha.3105s0042, Araha.3105s0043, Araha.31136s0001, Araha.31199s0002, Araha.31279s0001, Araha.31379s0005, Araha.31413s0001, Araha.3147s0011, Araha.3147s0014, Araha.31530s0002, Araha.31765s0001, Araha.31801s0001, Araha.3182s0005, Araha.3199s0024, Araha.3205s0011, Araha.3212s0004,
Araha.3212s0005, Araha.3212s0006, Araha.3224s0008, Araha.3226s0007, Araha.32369s0002, Araha.32683s0003, Araha.32801s0003, Araha.32804s0003, Araha.33007s0001, Araha.33049s0001, Araha.33216s0003, Araha.33322s0001, Araha.33520s0003, Araha.3353s0007, Araha.3353s0009, Araha.3358s0005, Araha.33597s0001, Araha.3362s0012, Araha.3362s0023, Araha.3362s0047, Araha.3362s0048, Araha.3365s0003, Araha.3365s0010, Araha.3365s0019, Araha.33985s0002,
Araha.3403s0007, Araha.3403s0008, Araha.3403s0031, Araha.3403s0032, Araha.3403s0035, Araha.34065s0001, Araha.34065s0002, Araha.3415s0008, Araha.3417s0004, Araha.34184s0001, Araha.3433s0002, Araha.3440s0005, Araha.34499s0001, Araha.34729s0003, Araha.34731s0002, Araha.3495s0001, Araha.35000s0002, Araha.35031s0002, Araha.35044s0002, Araha.35044s0003, Araha.3507s0002, Araha.35209s0001, Araha.35221s0001, Araha.3539s0015, Araha.35413s0002,
Araha.35435s0001, Araha.35534s0001, Araha.3596s0006, Araha.3597s0004, Araha.36352s0003, Araha.36362s0004, Araha.3642s0007, Araha.3659s0006, Araha.36777s0001, Araha.36951s0001, Araha.3696s0003, Araha.37467s0001, Araha.37601s0006, Araha.3774s0005, Araha.3774s0006, Araha.37885s0004, Araha.3789s0002, Araha.37903s0001, Araha.37947s0006, Araha.38372s0007, Araha.3837s0004, Araha.3837s0014, Araha.38650s0007, Araha.3868s0004, Araha.3868s0020,
Araha.38915s0003, Araha.39079s0002, Araha.39199s0005, Araha.39200s0003, Araha.39200s0004, Araha.39200s0005, Araha.39200s0006, Araha.3974s0003, Araha.3974s0023, Araha.3974s0024, Araha.3975s0009, Araha.4027s0004, Araha.4080s0005, Araha.4092s0013, Araha.41344s0001, Araha.41373s0001, Araha.4174s0004, Araha.4174s0005, Araha.4196s0003, Araha.4197s0022, Araha.42039s0001, Araha.4229s0016, Araha.4229s0017, Araha.42375s0001, Araha.4249s0003,
Araha.4262s0010, Araha.4285s0007, Araha.4309s0015, Araha.4353s0008, Araha.43567s0003, Araha.4359s0001, Araha.4378s0009, Araha.4414s0012, Araha.4414s0015, Araha.4414s0016, Araha.4414s0017, Araha.4416s0001, Araha.4425s0023, Araha.4429s0003, Araha.44660s0002, Araha.4507s0022, Araha.4629s0009, Araha.4629s0016, Araha.4629s0017, Araha.4647s0010, Araha.46820s0001, Araha.4685s0004, Araha.4685s0006, Araha.4687s0001, Araha.4704s0002,
Araha.4706s0034, Araha.47165s0001, Araha.4729s0004, Araha.4744s0007, Araha.4765s0001, Araha.4802s0004, Araha.4820s0004, Araha.48336s0002, Araha.4866s0003, Araha.48675s0005, Araha.4885s0009, Araha.4889s0001, Araha.49142s0001, Araha.49491s0001, Araha.4954s0008, Araha.4956s0004, Araha.4968s0007, Araha.49879s0017, Araha.5000s0001, Araha.5006s0013, Araha.5006s0016, Araha.5052s0002, Araha.5052s0016, Araha.5058s0001, Araha.50753s0003,
Araha.50853s0001, Araha.5171s0001, Araha.5184s0004, Araha.51911s0001, Araha.5199s0001, Araha.5235s0003, Araha.5259s0009, Araha.52718s0002, Araha.52791s0002, Araha.52989s0003, Araha.5323s0005, Araha.5348s0006, Araha.5348s0007, Araha.5354s0003, Araha.5387s0001, Araha.5406s0003, Araha.5406s0006, Araha.5436s0002, Araha.54920s0001, Araha.5498s0010, Araha.5498s0011, Araha.5499s0004, Araha.5506s0002, Araha.5506s0003, Araha.5510s0003,
Araha.55967s0001, Araha.5605s0002, Araha.5618s0001, Araha.5644s0010, Araha.56811s0001, Araha.5714s0002, Araha.5714s0006, Araha.5715s0015, Araha.5749s0002, Araha.5814s0003, Araha.58161s0001, Araha.5856s0006, Araha.5857s0001, Araha.58633s0001, Araha.5882s0001, Araha.59149s0001, Araha.59178s0001, Araha.59191s0002, Araha.5942s0001, Araha.5942s0007, Araha.5970s0006, Araha.5970s0010, Araha.5970s0013, Araha.6003s0010, Araha.6074s0005,
Araha.6152s0003, Araha.6161s0001, Araha.6174s0017, Araha.6174s0024, Araha.6196s0007, Araha.6196s0008, Araha.62136s0001, Araha.6226s0004, Araha.6236s0010, Araha.6236s0016, Araha.6249s0008, Araha.6257s0014, Araha.6332s0006, Araha.6334s0004, Araha.63350s0001, Araha.6343s0015, Araha.6352s0002, Araha.6365s0007, Araha.6366s0010, Araha.63942s0001, Araha.63942s0002, Araha.6418s0006, Araha.6424s0007, Araha.64326s0001, Araha.64381s0001,
Araha.6443s0001, Araha.65170s0002, Araha.6542s0004, Araha.66082s0001, Araha.66192s0001, Araha.66525s0001, Araha.6678s0013, Araha.6699s0001, Araha.67016s0001, Araha.6729s0007, Araha.6761s0010, Araha.67750s0001, Araha.6790s0008, Araha.6817s0006, Araha.6848s0002, Araha.6872s0007, Araha.69080s0001, Araha.6928s0002, Araha.7024s0010, Araha.7025s0006, Araha.7097s0001, Araha.7100s0001, Araha.7152s0002, Araha.7188s0006, Araha.7188s0009,
Araha.7189s0003, Araha.71984s0002, Araha.7223s0004, Araha.7242s0001, Araha.72512s0001, Araha.7254s0005, Araha.7254s0013, Araha.7402s0004, Araha.7406s0022, Araha.7517s0007, Araha.7517s0011, Araha.7538s0007, Araha.7551s0005, Araha.7578s0006, Araha.7612s0006, Araha.7627s0001, Araha.7640s0005, Araha.7640s0006, Araha.7683s0009, Araha.7767s0012, Araha.7784s0004, Araha.7802s0011, Araha.7832s0001, Araha.7888s0002, Araha.7894s0002,
Araha.7928s0004, Araha.7942s0006, Araha.7955s0001, Araha.7955s0007, Araha.7955s0015, Araha.7961s0006, Araha.7962s0007, Araha.8092s0002, Araha.8092s0006, Araha.8095s0003, Araha.8148s0008, Araha.8162s0004, Araha.8175s0024, Araha.8200s0006, Araha.8269s0002, Araha.8306s0004, Araha.8356s0005, Araha.8367s0002, Araha.8378s0008, Araha.8409s0010, Araha.8469s0001, Araha.8490s0010, Araha.8490s0011, Araha.8490s0018, Araha.8534s0003,
Araha.8579s0001, Araha.8614s0003, Araha.8634s0001, Araha.8669s0001, Araha.8674s0005, Araha.8674s0020, Araha.8703s0001, Araha.8729s0001, Araha.8818s0009, Araha.8824s0004, Araha.8830s0009, Araha.8902s0002, Araha.8952s0003, Araha.8952s0005, Araha.9031s0002, Araha.9032s0004, Araha.9057s0002, Araha.9061s0001, Araha.9061s0006, Araha.9097s0002, Araha.9110s0002, Araha.9118s0002, Araha.9209s0002, Araha.9209s0003, Araha.9271s0006,
Araha.9284s0001, Araha.9293s0011, Araha.9455s0003, Araha.9535s0001, Araha.9535s0002, Araha.9544s0003, Araha.9554s0001, Araha.9569s0002, Araha.9570s0005, Araha.9637s0004, Araha.9698s0003, Araha.9743s0004, Araha.9764s0006, Araha.9765s0001, Araha.9810s0006, Araha.9848s0001, Araha.9941s0001, Araha.9950s0001

Regulon: Araha.2880s0001 targets
